Organism: Solanum tuberosum
Source: MapMan bin assignment (PLAZA 5.0)

Genes assigned to this bin (2):
- LOC102605442 (dihydrolipoyl dehydrogenase 1, mitochondrial)
- PGSC0003DMG400004608

MapMan bin: Amino acid metabolism > degradation > branched-chain amino acid > branched-chain alpha-keto acid dehydrogenase complex > dihydrolipoamide dehydrogenase component E3
Identifier: 4.2.7.2.3
Parent bin: Amino acid metabolism > degradation > branched-chain amino acid > branched-chain alpha-keto acid dehydrogenase complex
